Protoporphyrin-IX biosynthesis in Rhizoctonia solani 123E

Class: Porphyrin-containing compound metabolism. Proteins placed by automatic annotation (unreviewed entries).

Sub-pathway: 5-aminolevulinate from glycine
Step 1 of 1: 5-aminolevulinate synthase (EC 2.3.1.37). Genes: V565_008060 (A0A074SZC1)
  succinyl-CoA + glycine + H(+) = 5-aminolevulinate + CO2 + CoA [RHEA:12921]

Sub-pathway: coproporphyrinogen-III from 5-aminolevulinate
Step 1 of 4: porphobilinogen synthase (EC 4.2.1.24). Genes: V565_153980 (A0A074SBU8)
  2 5-aminolevulinate = porphobilinogen + 2 H2O + H(+) [RHEA:24064]
Step 4 of 4: uroporphyrinogen decarboxylase (EC 4.1.1.37). Genes: V565_027130 (A0A074SUX1)
  uroporphyrinogen III + 4 H(+) = coproporphyrinogen III + 4 CO2 [RHEA:19865]

Sub-pathway: protoporphyrin-IX from protoporphyrinogen-IX
Step 1 of 1: protoporphyrinogen oxidase (EC 1.3.3.4). Genes: V565_153940 (A0A074SBU3)
  protoporphyrinogen IX + 3 O2 = protoporphyrin IX + 3 H2O2 [RHEA:25576]

Not placed at a step:
Other members. Genes: V565_308520 (A0A074RIF7), V565_081170 (A0A074RYL4), V565_051990 (A0A074S575)
